EMBL GEMs Faecalicatena contorta 2789STDY5834876: Pentose phosphate pathway
Organism: Faecalicatena contorta 2789STDY5834876
14 reactions and 26 genes.
The model file names no subsystems; reactions are grouped by the subsystem or pathway that their identifiers have in BiGG, VMH, KEGG or MetaCyc, so a group may be only a fragment of its pathway.

reaction | equation | compartment | EC | gene rule | PMID
G6PDH2r: Glucose 6-phosphate dehydrogenase | D-Glucose 6-phosphate + NADP+ ⇌ 6-phospho-D-glucono-1,5-lactone + H+ + NADPH | cytosol | 1.1.1.49 | WP_055155330.1 | -
PGL: 6-phosphogluconolactonase | 6-phospho-D-glucono-1,5-lactone + H2O → 6-Phospho-D-gluconate + H+ | cytosol | 3.1.1.31 | WP_055155328.1 | -
EDD: 6-phosphogluconate dehydratase | 6-Phospho-D-gluconate → 2-Dehydro-3-deoxy-D-gluconate 6-phosphate + H2O | cytosol | 4.2.1.12 | WP_055152604.1 | -
EDA: 2-dehydro-3-deoxy-phosphogluconate aldolase | 2-Dehydro-3-deoxy-D-gluconate 6-phosphate → Glyceraldehyde 3-phosphate + Pyruvate | cytosol | 4.1.2.55 | WP_050639257.1 or WP_087148813.1 | -
TALA: Transaldolase | Glyceraldehyde 3-phosphate + Sedoheptulose 7-phosphate ⇌ D-Erythrose 4-phosphate + D-Fructose 6-phosphate | cytosol | 2.2.1.2 | WP_050640684.1 or WP_055154028.1 | -
FBA3: Sedoheptulose 1,7-bisphosphate D-glyceraldehyde-3-phosphate-lyase | Sedoheptulose 1,7-bisphosphate ⇌ Dihydroxyacetone phosphate + D-Erythrose 4-phosphate | cytosol | 4.1.2.13 | WP_055154620.1 or WP_055155368.1 or WP_082202714.1 | -
TKT2: Transketolase | D-Erythrose 4-phosphate + D-Xylulose 5-phosphate ⇌ D-Fructose 6-phosphate + Glyceraldehyde 3-phosphate | cytosol | 2.2.1.1 | WP_055153182.1 or (WP_055153712.1 and WP_055153714.1) or (WP_055154023.1 and WP_055154025.1) | -
TKT1: Transketolase | Alpha-D-Ribose 5-phosphate + D-Xylulose 5-phosphate ⇌ Glyceraldehyde 3-phosphate + Sedoheptulose 7-phosphate | cytosol | 2.2.1.1 | WP_055153182.1 or (WP_055153712.1 and WP_055153714.1) or (WP_055154023.1 and WP_055154025.1) | -
PFK_3: Phosphofructokinase (s7p) | ATP + Sedoheptulose 7-phosphate → ADP + H+ + Sedoheptulose 1,7-bisphosphate | cytosol | 2.7.1.11 | pfkA or WP_050638998.1 or WP_055150025.1 | -
GND: Phosphogluconate dehydrogenase | 6-Phospho-D-gluconate + NADP+ → CO2 + NADPH + D-Ribulose 5-phosphate | cytosol | 1.1.1.44 | WP_083487201.1 | -
RPE: Ribulose 5-phosphate 3-epimerase | D-Ribulose 5-phosphate ⇌ D-Xylulose 5-phosphate | cytosol | 5.1.3.1 | WP_055150671.1 or WP_055155248.1 | -
RPI: Ribose-5-phosphate isomerase | Alpha-D-Ribose 5-phosphate ⇌ D-Ribulose 5-phosphate | cytosol | 5.3.1.6 | WP_050641622.1 or WP_050641901.1 or WP_055151077.1 or WP_055152579.1 | -
G6PI: Glucose 6 phosphate isomerase | D-Glucose 6-phosphate ⇌ Beta D glucose 6 phosphate | cytosol | 5.3.1.9 | WP_055154403.1 | -
G6PBDH: Beta-D-Glucose-6-phosphate NADP+ 1-oxoreductase | NADP+ + Beta D glucose 6 phosphate → 6-phospho-D-glucono-1,5-lactone + H+ + NADPH | cytosol | 1.1.1.49 | WP_055155330.1 | -

Genes: WP_050639257.1, WP_087148813.1, WP_055152604.1, WP_055154620.1, WP_055155368.1, WP_082202714.1, WP_055155330.1, WP_055154403.1, WP_083487201.1, pfkA, WP_050638998.1, WP_055150025.1, WP_055155328.1, WP_055150671.1, WP_055155248.1, WP_050641622.1, WP_050641901.1, WP_055151077.1, WP_055152579.1, WP_050640684.1, WP_055154028.1, WP_055153182.1, WP_055153712.1, WP_055153714.1, WP_055154023.1, WP_055154025.1